Galactose metabolism - Thermodesulfobacterium commune
KEGG pathway tcm00052
Organism: Thermodesulfobacterium commune (Prokaryotes > Bacteria > Thermodesulfobacteriota > Thermodesulfobacterium)
Genes are placed on KEGG's reference pathway by orthology. The organism may not use every step.
Class: Metabolism > Carbohydrate metabolism

Reactions:
* UDP-alpha-D-galactose <=> UDP-glucose. UDP-glucose <=> UDP-alpha-D-galactose (R00291, EC 5.1.3.2). Catalysed by UDP-glucose 4-epimerase: HL41_06465.
* D-Tagatose 6-phosphate <=> D-Tagatose 1,6-bisphosphate. D-Tagatose 6-phosphate + ATP <=> D-Tagatose 1,6-bisphosphate + ADP (R03236, EC 2.7.1.11). Catalysed by 6-phosphofructokinase 1: HL41_03665.
* D-Tagatose 6-phosphate <=> D-Tagatose 1,6-bisphosphate. CTP + D-Tagatose 6-phosphate <=> CDP + D-Tagatose 1,6-bisphosphate (R03237, EC 2.7.1.11). Catalysed by 6-phosphofructokinase 1: HL41_03665.
* D-Tagatose 6-phosphate <=> D-Tagatose 1,6-bisphosphate. UTP + D-Tagatose 6-phosphate <=> UDP + D-Tagatose 1,6-bisphosphate (R03238, EC 2.7.1.11). Catalysed by 6-phosphofructokinase 1: HL41_03665.
* D-Tagatose 6-phosphate <=> D-Tagatose 1,6-bisphosphate. ITP + D-Tagatose 6-phosphate <=> IDP + D-Tagatose 1,6-bisphosphate (R03239, EC 2.7.1.11). Catalysed by 6-phosphofructokinase 1: HL41_03665.
* alpha-D-Glucose <=> alpha-D-Glucose 6-phosphate. ATP + alpha-D-Glucose <=> ADP + alpha-D-Glucose 6-phosphate (R01786, EC 2.7.1.2). Catalysed by glucokinase: HL41_07690.
* D-Glucose 1-phosphate <=> UDP-glucose. UTP + D-Glucose 1-phosphate <=> Diphosphate + UDP-glucose (R00289, EC 2.7.7.9). Catalysed by UTP--glucose-1-phosphate uridylyltransferase: HL41_01910.
* D-Glucose 1-phosphate <=> alpha-D-Glucose 6-phosphate (R00959, EC 5.4.2.2). Catalysed by phosphomannomutase / phosphoglucomutase: HL41_00255.

Compounds on the reference map, across all species:
UDP-glucose; D-Glucose; UDP-alpha-D-galactose; D-Fructose 6-phosphate; Sucrose; D-Fructose; D-Glucose 1-phosphate; Glycerone phosphate; Glycerol; D-Glyceraldehyde 3-phosphate; D-Galactose; myo-Inositol; D-Mannose; Lactose; alpha-D-Glucose; alpha-D-Galactose 1-phosphate; Raffinose; D-Glyceraldehyde; alpha-D-Glucose 6-phosphate; D-Sorbitol; D-Tagatose; D-Galactonate; alpha-D-Galactose; D-Tagatose 6-phosphate; D-Galactose 6-phosphate; N-Acetyl-D-galactosamine; 2-Dehydro-3-deoxy-D-galactonate; alpha-D-Galactosyl-(1->3)-1D-myo-inositol; 2-Dehydro-3-deoxy-6-phospho-D-galactonate; Stachyose; Galactitol; D-Galactosamine; D-Galactono-1,5-lactone; D-Galactono-1,4-lactone; UDP-alpha-D-galactofuranose; D-Tagatose 1,6-bisphosphate; Lactose 6'-phosphate; Melibiitol; Epimelibiose; 3-beta-D-Galactosyl-sn-glycerol; Melibiose; D-Gal alpha 1->6D-Gal alpha 1->6D-Glucose; Galactan; Galactitol 1-phosphate; N-Acetyl-D-galactosamine 6-phosphate; D-Galactosamine 6-phosphate

Related pathways:
* Glycolysis / Gluconeogenesis; Pentose phosphate pathway; Pentose and glucuronate interconversions; Fructose and mannose metabolism; Amino sugar and nucleotide sugar metabolism
